A KEGG organism pathway
Organism: Methanolobus mangrovi (Prokaryotes > Archaea > Methanobacteriota > Methanolobus)
The steps and any description are KEGG's general ones. This genome's genes are matched to them by orthology.

Reaction sequence 1 (genes listed for only part of it):
1. D-Galactose => alpha-D-Galactose. Reaction R10619. No gene is listed for this step.
2. alpha-D-Galactose => alpha-D-Galactose 1-phosphate. Reaction R01092. No gene is listed for this step.
3. alpha-D-Galactose 1-phosphate + UDP-glucose <=> UDP-alpha-D-galactose + D-Glucose 1-phosphate. UDP-glucose + alpha-D-Galactose 1-phosphate <=> D-Glucose 1-phosphate + UDP-alpha-D-galactose (R00955, EC 2.7.7.12). Catalysed by UDPglucose--hexose-1-phosphate uridylyltransferase: RE476_05425.
4. UDP-alpha-D-galactose <=> UDP-glucose. UDP-glucose <=> UDP-alpha-D-galactose (R00291, EC 5.1.3.2). Catalysed by UDP-glucose 4-epimerase: RE476_05190, RE476_12775.

Further reactions:
D-Glucose 1-phosphate <=> UDP-glucose. UTP + D-Glucose 1-phosphate <=> Diphosphate + UDP-glucose (R00289, EC 2.7.7.9). Catalysed by UTP--glucose-1-phosphate uridylyltransferase: galU (RE476_07395).
D-Glucose 1-phosphate <=> alpha-D-Glucose 6-phosphate (R00959, EC 5.4.2.2). Catalysed by phosphomannomutase / phosphoglucomutase: glmM (RE476_12570).

Name of this pathway: Galactose metabolism - Methanolobus mangrovi
KEGG pathway mmav00052
Class: Metabolism > Carbohydrate metabolism
